UDP-alpha-D-xylose biosynthesis in Aporhodopirellula rubra

Class: Nucleotide-sugar biosynthesis. Proteins placed by automatic annotation (unreviewed entries).

Other members. Genes: FHS27_001039 (A0A7W5H4D5)
